Lipid IV(A) biosynthesis in Ectopseudomonas toyotomiensis

Class: Glycolipid biosynthesis. Proteins placed by automatic annotation (unreviewed entries).

Sub-pathway: lipid IV(A) from (3R)-3-hydroxytetradecanoyl-[acyl-carrier-protein] and UDP-N-acetyl-alpha-D-glucosamine
Step 1 of 6: acyl-[acyl-carrier-protein]--UDP-N-acetylglucosamine O-acyltransferase (EC 2.3.1.129). Genes: lpxA (SAMN05216177_111107, A0A1I5XP42)
  a (3R)-hydroxyacyl-[ACP] + UDP-N-acetyl-alpha-D-glucosamine = a UDP-3-O-[(3R)-3-hydroxyacyl]-N-acetyl-alpha-D-glucosamine + holo-[ACP] [RHEA:67812]
Step 2 of 6: UDP-3-O-acyl-N-acetylglucosamine deacetylase (EC 3.5.1.108). Genes: lpxC (SAMN05216177_101609, A0A1I5NCF6)
  a UDP-3-O-[(3R)-3-hydroxyacyl]-N-acetyl-alpha-D-glucosamine + H2O = a UDP-3-O-[(3R)-3-hydroxyacyl]-alpha-D-glucosamine + acetate [RHEA:67816]
Step 4 of 6: UDP-2,3-diacylglucosamine diphosphatase (EC 3.6.1.54). Genes: lpxH (SAMN05216177_1046, A0A1I5S0L9)
  UDP-2-N,3-O-bis[(3R)-3-hydroxytetradecanoyl]-alpha-D-glucosamine + H2O = 2-N,3-O-bis[(3R)-3-hydroxytetradecanoyl]-alpha-D-glucosaminyl 1-phosphate + UMP + 2 H(+) [RHEA:25213]
Step 6 of 6: tetraacyldisaccharide 4'-kinase (EC 2.7.1.130). Genes: lpxK (SAMN05216177_10339, A0A1I5QM31)
  a lipid A disaccharide + ATP = a lipid IVA + ADP + H(+) [RHEA:67840]
